EMBL GEMs Mycobacterium rutilum DSM 45405: Lysine metabolism
Organism: Mycobacterium rutilum DSM 45405
6 reactions and 7 genes.
The model file names no subsystems; reactions are grouped by the subsystem or pathway that their identifiers have in BiGG, VMH, KEGG or MetaCyc, so a group may be only a fragment of its pathway.

- L-Lysine + O2 => CO2 + H+ + H2O + 5-Aminopentanamide in the cytosol. Lysine oxygenase (EC 1.13.12.2), encoded by WP_083409832.1.
- H2O + 5-Aminopentanamide => 5-Aminopentanoate + Ammonia in the cytosol. APENTAMAH (EC 3.5.1.30), encoded by WP_083405558.1.
- 2-Oxoglutarate + 5-Aminopentanoate <=> L-Glutamate + 5-Oxopentanoate in the cytosol. 5-aminopentanoate:2-oxoglutarate aminotransferase (EC 2.6.1.48), encoded by WP_083406842.1.
- H2O + NAD+ + 5-Oxopentanoate => 2 H+ + NADH + Glutarate in the cytosol. Glutarate-semialdehyde:NAD+ oxidoreductase (EC 1.2.1.20), encoded by WP_083405551.1 or WP_083406843.1.
- ATP + CoA + Glutarate => ADP + Phosphate + Glutaryl-CoA in the cytosol. Glutaryl-CoA synthetase (EC 6.2.1.6), no gene assigned.
- FAD + H+ + Glutaryl-CoA => Crotonoyl-CoA + CO2 + FADH2 in the cytosol. Glutaryl-CoA dehydrogenase (citosol) (EC 1.3.99.7), encoded by WP_083410524.1 or WP_083410577.1.

Genes: WP_083405558.1, WP_083406842.1, WP_083410524.1, WP_083410577.1, WP_083409832.1, WP_083405551.1, WP_083406843.1